Organism: Manihot esculenta
Source: PlantRegMap
Method: promoter scan with the factor's binding motif, no further support

Genes with the motif in their promoter (632):
Manes.01G004300 Manes.01G031300 Manes.01G038900 Manes.01G053100 Manes.01G054700 Manes.01G055800 Manes.01G065300 Manes.01G066000 Manes.01G067900 Manes.01G069800 Manes.01G076800 Manes.01G081300 Manes.01G086000 Manes.01G090200 Manes.01G091500 Manes.01G107100 Manes.01G109600 Manes.01G113200 Manes.01G115200 Manes.01G121800 Manes.01G125500 Manes.01G127600 Manes.01G136400 Manes.01G137100 Manes.01G139700
Manes.01G146800 Manes.01G147700 Manes.01G154500 Manes.01G157600 Manes.01G158000 Manes.01G158600 Manes.01G163000 Manes.01G165500 Manes.01G168500 Manes.01G186500 Manes.01G189200 Manes.01G197000 Manes.01G200200 Manes.01G201700 Manes.01G205300 Manes.01G209900 Manes.01G245600 Manes.01G253800 Manes.01G256500 Manes.01G258100 Manes.01G258200 Manes.01G269500 Manes.01G270200 Manes.02G000300 Manes.02G008200
Manes.02G014700 Manes.02G019600 Manes.02G026000 Manes.02G041400 Manes.02G046500 Manes.02G049400 Manes.02G065900 Manes.02G071500 Manes.02G073800 Manes.02G073900 Manes.02G088200 Manes.02G092800 Manes.02G095700 Manes.02G096000 Manes.02G097500 Manes.02G098500 Manes.02G102300 Manes.02G104900 Manes.02G105500 Manes.02G115100 Manes.02G116900 Manes.02G144100 Manes.02G162200 Manes.02G162400 Manes.02G168000
Manes.02G181900 Manes.02G186900 Manes.02G188600 Manes.02G193000 Manes.02G193100 Manes.02G194800 Manes.02G198200 Manes.02G206600 Manes.02G213400 Manes.03G002500 Manes.03G002700 Manes.03G006200 Manes.03G013100 Manes.03G026600 Manes.03G029700 Manes.03G031700 Manes.03G033600 Manes.03G033800 Manes.03G037900 Manes.03G041200 Manes.03G053200 Manes.03G054600 Manes.03G060400 Manes.03G060600 Manes.03G061000
Manes.03G062800 Manes.03G074800 Manes.03G078000 Manes.03G079300 Manes.03G081900 Manes.03G082600 Manes.03G084700 Manes.03G089100 Manes.03G111400 Manes.03G136000 Manes.03G136700 Manes.03G149400 Manes.03G151400 Manes.03G152400 Manes.03G153000 Manes.03G155500 Manes.03G156000 Manes.03G156600 Manes.03G165600 Manes.03G168100 Manes.03G170500 Manes.03G174400 Manes.03G175300 Manes.03G175400 Manes.03G175600
Manes.03G184500 Manes.03G191300 Manes.03G197400 Manes.03G204300 Manes.04G006900 Manes.04G008700 Manes.04G009300 Manes.04G014100 Manes.04G025800 Manes.04G025900 Manes.04G027100 Manes.04G031800 Manes.04G034800 Manes.04G045800 Manes.04G053100 Manes.04G060400 Manes.04G066200 Manes.04G075900 Manes.04G093400 Manes.04G093500 Manes.04G094900 Manes.04G095200 Manes.04G104300 Manes.04G107900 Manes.04G111100
Manes.04G111800 Manes.04G114900 Manes.04G131300 Manes.04G135700 Manes.04G139400 Manes.04G151800 Manes.04G155100 Manes.04G155600 Manes.04G156000 Manes.04G157000 Manes.04G159900 Manes.05G000800 Manes.05G006500 Manes.05G008500 Manes.05G012800 Manes.05G025900 Manes.05G030400 Manes.05G035300 Manes.05G043300 Manes.05G044600 Manes.05G047200 Manes.05G052800 Manes.05G060200 Manes.05G061900 Manes.05G070300
Manes.05G072500 Manes.05G073500 Manes.05G084200 Manes.05G092500 Manes.05G093200 Manes.05G139800 Manes.05G143700 Manes.05G155900 Manes.05G161400 Manes.05G162400 Manes.05G169900 Manes.05G170700 Manes.05G176600 Manes.05G182400 Manes.05G183300 Manes.05G194700 Manes.05G195300 Manes.05G197800 Manes.05G201800 Manes.06G000900 Manes.06G009900 Manes.06G010600 Manes.06G023600 Manes.06G024300 Manes.06G028300
Manes.06G035900 Manes.06G049800 Manes.06G053800 Manes.06G054700 Manes.06G080000 Manes.06G081600 Manes.06G084200 Manes.06G090700 Manes.06G095400 Manes.06G099200 Manes.06G100100 Manes.06G104000 Manes.06G104900 Manes.06G109800 Manes.06G110100 Manes.06G110500 Manes.06G122100 Manes.06G124000 Manes.06G128800 Manes.06G133200 Manes.06G133600 Manes.06G135100 Manes.06G137600 Manes.06G142700 Manes.06G144900
Manes.06G146700 Manes.06G155900 Manes.06G156700 Manes.06G162100 Manes.06G162200 Manes.06G165900 Manes.06G168100 Manes.06G171900 Manes.06G173000 Manes.07G003700 Manes.07G006400 Manes.07G014900 Manes.07G026800 Manes.07G038900 Manes.07G040700 Manes.07G069600 Manes.07G073800 Manes.07G079100 Manes.07G082400 Manes.07G121500 Manes.07G135300 Manes.07G137500 Manes.07G137600 Manes.07G138200 Manes.07G138900
Manes.08G003200 Manes.08G003300 Manes.08G004300 Manes.08G006700 Manes.08G006900 Manes.08G009900 Manes.08G010800 Manes.08G013300 Manes.08G023400 Manes.08G025600 Manes.08G033100 Manes.08G035400 Manes.08G037300 Manes.08G039300 Manes.08G044000 Manes.08G044700 Manes.08G053500 Manes.08G056100 Manes.08G056400 Manes.08G075800 Manes.08G078400 Manes.08G081500 Manes.08G087700 Manes.08G089000 Manes.08G091400
Manes.08G102300 Manes.08G105200 Manes.08G105300 Manes.08G106600 Manes.08G109100 Manes.08G112300 Manes.08G132800 Manes.08G144700 Manes.08G145200 Manes.08G153200 Manes.08G168600 Manes.08G172100 Manes.09G001300 Manes.09G012400 Manes.09G041100 Manes.09G044800 Manes.09G045400 Manes.09G059000 Manes.09G060800 Manes.09G066800 Manes.09G067600 Manes.09G075000 Manes.09G079000 Manes.09G098100 Manes.09G099400
Manes.09G107000 Manes.09G131900 Manes.09G136700 Manes.09G147000 Manes.09G150000 Manes.09G155100 Manes.09G172900 Manes.09G175300 Manes.09G177300 Manes.09G177900 Manes.09G182200 Manes.09G184800 Manes.10G015100 Manes.10G022200 Manes.10G022300 Manes.10G032000 Manes.10G040600 Manes.10G056200 Manes.10G061800 Manes.10G062100 Manes.10G066500 Manes.10G068700 Manes.10G073400 Manes.10G075900 Manes.10G091300
Manes.10G102100 Manes.10G112500 Manes.10G115800 Manes.10G119600 Manes.10G130100 Manes.10G134100 Manes.10G138500 Manes.11G002100 Manes.11G010500 Manes.11G021400 Manes.11G026600 Manes.11G044400 Manes.11G044500 Manes.11G063100 Manes.11G074000 Manes.11G079300 Manes.11G081400 Manes.11G094400 Manes.11G102400 Manes.11G109000 Manes.11G109800 Manes.11G110500 Manes.11G116300 Manes.11G128600 Manes.11G129100
Manes.11G133400 Manes.11G137100 Manes.11G138100 Manes.11G152700 Manes.11G157200 Manes.11G157700 Manes.11G162100 Manes.11G162700 Manes.12G008400 Manes.12G022900 Manes.12G024000 Manes.12G028100 Manes.12G059100 Manes.12G062300 Manes.12G071300 Manes.12G073000 Manes.12G078700 Manes.12G105000 Manes.12G106500 Manes.12G106800 Manes.12G116600 Manes.12G119600 Manes.12G121800 Manes.12G138600 Manes.12G140600
Manes.12G140700 Manes.12G149900 Manes.12G152000 Manes.13G005500 Manes.13G011200 Manes.13G024300 Manes.13G025000 Manes.13G025900 Manes.13G028500 Manes.13G033700 Manes.13G034400 Manes.13G036600 Manes.13G038700 Manes.13G042500 Manes.13G045700 Manes.13G056300 Manes.13G062800 Manes.13G070200 Manes.13G076000 Manes.13G079600 Manes.13G080200 Manes.13G082700 Manes.13G082800 Manes.13G086900 Manes.13G096000
Manes.13G098200 Manes.13G104500 Manes.13G118300 Manes.13G125000 Manes.13G126800 Manes.13G130000 Manes.13G132900 Manes.13G134700 Manes.13G135000 Manes.13G138200 Manes.13G138600 Manes.13G146300 Manes.13G150200 Manes.14G005900 Manes.14G010200 Manes.14G014500 Manes.14G029800 Manes.14G035800 Manes.14G046200 Manes.14G046700 Manes.14G049500 Manes.14G054600 Manes.14G060400 Manes.14G060700 Manes.14G063900
Manes.14G079700 Manes.14G081600 Manes.14G081700 Manes.14G086300 Manes.14G092100 Manes.14G111900 Manes.14G128100 Manes.14G133200 Manes.14G135200 Manes.14G143100 Manes.14G144800 Manes.14G150500 Manes.14G157100 Manes.14G157400 Manes.14G162500 Manes.14G169100 Manes.15G000400 Manes.15G001000 Manes.15G001100 Manes.15G005600 Manes.15G009800 Manes.15G018000 Manes.15G019100 Manes.15G024000 Manes.15G038300
Manes.15G040500 Manes.15G042900 Manes.15G043100 Manes.15G043200 Manes.15G043300 Manes.15G055700 Manes.15G070300 Manes.15G072100 Manes.15G073100 Manes.15G075400 Manes.15G077300 Manes.15G078100 Manes.15G098800 Manes.15G106900 Manes.15G110800 Manes.15G113100 Manes.15G120100 Manes.15G120300 Manes.15G120900 Manes.15G121300 Manes.15G128900 Manes.15G132700 Manes.15G132900 Manes.15G143400 Manes.15G145300
Manes.15G157400 Manes.15G160700 Manes.15G160900 Manes.16G000400 Manes.16G004800 Manes.16G014000 Manes.16G016800 Manes.16G034500 Manes.16G036200 Manes.16G045800 Manes.16G061400 Manes.16G092800 Manes.16G095800 Manes.16G097400 Manes.16G102200 Manes.16G103100 Manes.16G103600 Manes.16G107200 Manes.16G109200 Manes.16G116700 Manes.16G123300 Manes.16G127200 Manes.16G130800 Manes.16G131400 Manes.16G137200
Manes.17G034600 Manes.17G038900 Manes.17G039500 Manes.17G043700 Manes.17G047700 Manes.17G048500 Manes.17G054600 Manes.17G057900 Manes.17G062800 Manes.17G070200 Manes.17G073800 Manes.17G076200 Manes.17G076700 Manes.17G094200 Manes.17G094400 Manes.17G096000 Manes.17G103100 Manes.17G109700 Manes.17G111100 Manes.17G123100 Manes.18G005300 Manes.18G017300 Manes.18G019200 Manes.18G020300 Manes.18G023400
Manes.18G028200 Manes.18G028300 Manes.18G041100 Manes.18G044800 Manes.18G046400 Manes.18G058900 Manes.18G060000 Manes.18G062900 Manes.18G067400 Manes.18G071800 Manes.18G074700 Manes.18G090300 Manes.18G093600 Manes.18G096300 Manes.18G105000 Manes.18G109200 Manes.18G110400 Manes.18G110500 Manes.18G113500 Manes.18G113600 Manes.18G113900 Manes.18G114100 Manes.18G114200 Manes.18G114300 Manes.18G128300
Manes.18G128400 Manes.18G128500 Manes.18G128600 Manes.18G128800 Manes.18G129300 Manes.18G129400 Manes.18G129500 Manes.18G129600 Manes.18G129700 Manes.18G129800 Manes.18G129900 Manes.18G130500 Manes.18G130900 Manes.18G131100 Manes.18G131200 Manes.18G131300 Manes.18G131400 Manes.18G131600 Manes.18G131700 Manes.18G131800 Manes.18G131900 Manes.18G132100 Manes.18G132200 Manes.18G132300 Manes.18G132500
Manes.18G132600 Manes.18G132700 Manes.18G132800 Manes.18G132900 Manes.18G133100 Manes.18G133800 Manes.18G133900 Manes.18G134000 Manes.18G134100 Manes.18G134200 Manes.18G134400 Manes.18G134600 Manes.18G134700 Manes.18G134800 Manes.18G135200 Manes.18G135400 Manes.18G135500 Manes.18G135700 Manes.18G135900 Manes.18G136100 Manes.S002200 Manes.S020000 Manes.S025500 Manes.S026500 Manes.S033200
Manes.S037700 Manes.S051800 Manes.S063400 Manes.S081300 Manes.S081400 Manes.S081500 Manes.S081600 Manes.S081700 Manes.S081900 Manes.S082300 Manes.S082500 Manes.S082600 Manes.S082800 Manes.S083100 Manes.S083300 Manes.S083400 Manes.S083600 Manes.S092900 Manes.S096500 Manes.S100500 Manes.S101000 Manes.S101400 Manes.S102400 Manes.S102500 Manes.S102800
Manes.S102900 Manes.S106900 Manes.S107000 Manes.S107100 Manes.S107200 Manes.S107300 Manes.S107400

Regulon: Manes.06G100000 targets
